Glycine biosynthesis in Actinacidiphila guanduensis

Class: Amino-acid biosynthesis. Proteins placed by automatic annotation (unreviewed entries).

Sub-pathway: glycine from L-serine
Step 1 of 1: glycine hydroxymethyltransferase (EC 2.1.2.1). Genes: glyA (SAMN05216259_108189, A0A1H0HT07), glyA (SAMN05216259_12353, A0A1H0RQ26)
  (6R)-5,10-methylene-5,6,7,8-tetrahydrofolate + glycine + H2O = (6S)-5,6,7,8-tetrahydrofolate + L-serine [RHEA:15481]
